A KEGG organism pathway
Organism: Porphyromonas endodontalis (Prokaryotes > Bacteria > Bacteroidota > Porphyromonas)
Genes are placed on KEGG's reference pathway by orthology. The organism may not use every step.

Interactions and regulation (reference wiring, genes placed by orthology):
Key: -> activation, -| inhibition, => induced expression, =| repressed expression, --- binding, -+- dissociation, ..> indirect effect, -/- lost interaction, ... state change.
Orthophosphate is linked to LA319_06495 [phoR] (relation type not given)

Genes:
LA319_06495: HAMP domain-containing histidine kinase [K07636; EC 2.7.13.3]
LA319_03245: alkaline phosphatase [K01077; EC 3.1.3.1]
dnaA (LA319_06525): chromosomal replication initiator protein DnaA [K02313]
LA319_02880: M15 family metallopeptidase [K08641; EC 3.4.13.22]
LA319_03685: VanW family protein [K18346]
LA319_06730: CoA transferase subunit A [K01034; EC 2.8.3.8, 2.8.3.9]
LA319_06775: 3-oxoacid CoA-transferase subunit B [K01035; EC 2.8.3.8, 2.8.3.9]
rpoN (LA319_01370): RNA polymerase factor sigma-54 [K03092]
LA319_07855: cytochrome ubiquinol oxidase subunit I [K00425; EC 7.1.1.7]
LA319_07860: cytochrome d ubiquinol oxidase subunit II [K00426; EC 7.1.1.7]
LA319_01600: TolC family protein [K12340]
LA319_03835: polysaccharide biosynthesis/export family protein [K01991]
LA319_03840: polysaccharide biosynthesis tyrosine autokinase [K16692; EC 2.7.10.3]

Name of this pathway: Two-component system - Porphyromonas endodontalis
KEGG pathway pend02020
Class: Environmental Information Processing > Signal transduction

Two-component signal transduction systems enable bacteria to sense, respond, and adapt to changes in their environment or in their intracellular state. Each two-component system consists of a sensor protein-histidine kinase (HK) and a response regulator (RR). In the prototypical two-component pathway, the sensor HK phosphorylates its own conserved His residue in response to a signal(s) in the environment. Subsequently, the phosphoryl group of HK is transferred onto a specific Asp residue on the RR. The activated RR can then effect changes in cellular physiology, often by regulating gene expression. Two-component pathways thus often enable cells to sense and respond to stimuli by inducing changes in transcription.
